Organism: Oleidesulfovibrio alaskensis G20. Proteins placed by automatic annotation (unreviewed entries).

Sub-pathway: L-tryptophan from chorismate
Step 3 of 5: phosphoribosylanthranilate isomerase (EC 5.3.1.24). Genes: trpF (Dde_3480, Q30VM3), trpF (Dde_1054, Q313P1)
  N-(5-phospho-beta-D-ribosyl)anthranilate = 1-(2-carboxyphenylamino)-1-deoxy-D-ribulose 5-phosphate [RHEA:21540]
Step 4 of 5: indole-3-glycerol-phosphate synthase (EC 4.1.1.48). Genes: Dde_3481 (Q30VM2)
  1-(2-carboxyphenylamino)-1-deoxy-D-ribulose 5-phosphate + H(+) = (1S,2R)-1-C-(indol-3-yl)glycerol 3-phosphate + CO2 + H2O [RHEA:23476]
Step 5 of 5: tryptophan synthase (EC 4.2.1.20). Genes: trpB (Dde_3479, Q30VM4), trpA (Dde_3478, Q30VM5), trpB (Dde_0079, Q317L6)
  (1S,2R)-1-C-(indol-3-yl)glycerol 3-phosphate + L-serine = D-glyceraldehyde 3-phosphate + L-tryptophan + H2O [RHEA:10532]

Pathway: L-tryptophan biosynthesis (amino-acid biosynthesis) in Oleidesulfovibrio alaskensis G20.
